Vitamins and Cofactor Biosynthesis in Erythrobacter atlanticus s21 N3
Subsystem of EMBL GEMs Erythrobacter atlanticus s21 N3, a genome-scale metabolic model of Erythrobacter atlanticus s21 N3. It holds 6 reactions and 4 genes.
The model file names no subsystems; reactions are grouped by the subsystem or pathway that their identifiers have in BiGG, VMH, KEGG or MetaCyc, so a group may be only a fragment of its pathway.

- Coenzyme A + H2O -> 2 H+ + Pantetheine 4'-phosphate + Adenosine 3',5'-bisphosphate in the cytosol. Acyl Carrier Protein Synthase (EC 3.6.1.-), encoded by WP_048886945.1.
- 2 S-Adenosyl-L-methionine + Coproporphyrinogen III + 2 Nicotinamide adenine dinucleotide phosphate - reduced + 2 Ferredoxin (oxidized form 4:2) -> 2 CO2 + 2 5'-Deoxyadenosine + 2 H+ + 2 L-Methionine + 2 Nicotinamide adenine dinucleotide phosphate + Protoporphyrinogen IX + 2 Ferredoxin (reduced form 4:2) in the cytosol. Oxygen Independent coproporphyrinogen-III oxidase, encoded by WP_048885806.1.
- 4-Amino-5-hydroxymethyl-2-methylpyrimidine + CTP -> 4-Amino-2-methyl-5-phosphomethylpyrimidine + CDP + H+ in the cytosol. Hydroxymethylpyrimidine kinase (CTP), encoded by WP_048884961.1.
- 4-Amino-5-hydroxymethyl-2-methylpyrimidine + UTP -> 4-Amino-2-methyl-5-phosphomethylpyrimidine + H+ + UDP in the cytosol. Hydroxymethylpyrimidine kinase (UTP), encoded by WP_048884961.1.
- 4-Amino-5-hydroxymethyl-2-methylpyrimidine + GTP -> 4-Amino-2-methyl-5-phosphomethylpyrimidine + GDP + H+ in the cytosol. Hydroxymethylpyrimidine kinase (GTP), encoded by WP_048884961.1.
- D-4'-Phosphopantothenate + CTP + L-Cysteine -> N-((R)-4-Phosphopantothenoyl)-L-cysteine + CDP + H+ + Phosphate in the cytosol. Phosphopantothenate-cysteine ligase (EC 6.3.2.5), encoded by WP_082863871.1.